GMP biosynthesis in Rhodotorula graminis WP1

Class: Purine metabolism. Proteins placed by automatic annotation (unreviewed entries).

Sub-pathway: GMP from XMP (L-Gln route)
Step 1 of 1: GMP synthase (glutamine-hydrolyzing) (EC 6.3.5.2). Genes: RHOBADRAFT_48177 (A0A194S651)
  XMP + L-glutamine + ATP + H2O = GMP + L-glutamate + AMP + diphosphate + 2 H(+) [RHEA:11680]
